Carbon fixation pathways in prokaryotes - Pyrococcus horikoshii
KEGG pathway pho00720
Organism: Pyrococcus horikoshii (Prokaryotes > Archaea > Methanobacteriota > Pyrococcus)
Projected from a reference pathway through KEGG orthologs, so not all of it need apply to this organism.
Class: Metabolism > Energy metabolism

Carbon fixation is an important pathway for autotrophs living in various environments. Plants and cyanobacteria fix CO2 as organic compounds using solar energy mainly by the reductive pentose phosphate cycle (also called Calvin cycle, Calvin-Benson cycle, or Calvin-Benson-Bassham cycle). There are, at least, five additional carbon fixation pathways known to exist in autotrophic bacteria and archaea, which differ in reducing compounds, energy source, and oxygen sensitivity of enzymes. (i) The reductive citric acid cycle (Arnon-Buchanan cycle) is found in microaerophiles and anaerobes, such as green sulfur bacteria. In one complete turn of this cycle, four molecules of CO2 are fixed by the enzymes that are sensitive to oxygen, resulting in the production of one molecule of oxaloacetate, which is itself an intermediate of the cycle. (ii) The reductive acetyl-CoA pathway (Wood-Ljungdahl pathway) is found in strictly anaerobic bacteria and archaea (Proteobacteria, Planctomycetes, Spirochaetes, and Euryarchaeota), some of which are methane-forming. A bifunctional enzyme, carbon monoxide dehydrogenase/acetyl-CoA synthase, catalyzes the reactions from CO2 to CO and from CO2 to a methyl group, and then to generate acetyl-CoA. (iii) The 3-hydroxypropionate bicycle is found in some green non-sulphur bacteria of the family Chloroflexaceae. In one complete turn of this bicycle, three molecules of bicarbonate are converted into one molecule of pyruvate. In addition, this bicycle provides the secondary benefit of useful intermediates for biosynthesis: acetyl-CoA, glyoxylate, and succinyl-CoA. (iv) The hydroxypropionate-hydroxybutyrate cycle is found in aerobic Crenarchaeota, Acidianus, Metallosphaera, and Sulfolobales. Some of the intermediates and the carboxylation reactions are the same as in the 3-hydroxypropionate bicycle. One complete turn of this cycle generates two molecules of acetyl-CoA, one of which is reutilized in the the cycle and the other is removed for cell material biosynthesis. (v) The dicarboxylate-hydroxybutyrate cycle was named after its intermediates: succinate (a kind of dicarboxylate) and hydroxybutyrate. This cycle has been found only in Ignicoccus hospitals, a strictly anaerobic hyperthermophilic archaea. Recent genome study suggests that this cycle may exist in Desulfurococcales (to which Ignicoccus belongs) and Thermoproteales (a taxon close to the origin of archaea). The first half of the cycle, from acetyl-CoA to succinate-CoA, corresponds to the reductive citric acid cycle and the latter half of the cycle, from succinate-CoA to two molecules of acetyl-CoA, corresponds to the hydroxypropionate-hydroxybutyrate cycle.

Reactions
  (S)-Methylmalonyl-CoA => (R)-Methylmalonyl-CoA. (R)-Methylmalonyl-CoA <=> (S)-Methylmalonyl-CoA (R02765, EC 5.1.99.1). Catalysed by methylmalonyl-CoA/ethylmalonyl-CoA epimerase: PH0272.
  (R)-Methylmalonyl-CoA <=> Succinyl-CoA (R00833, EC 5.4.99.2). Catalysed by methylmalonyl-CoA mutase, N-terminal domain: PH1306; methylmalonyl-CoA mutase, C-terminal domain: PH0275.
  Fumarate <=> (S)-Malate. (S)-Malate <=> Fumarate + H2O (R01082, EC 4.2.1.2). Catalysed by fumarate hydratase subunit alpha: PH1683; fumarate hydratase subunit beta: PH1684.
  Acetoacetyl-CoA => Acetyl-CoA. 2 Acetyl-CoA <=> CoA + Acetoacetyl-CoA (R00238, EC 2.3.1.9). Catalysed by acetyl-CoA C-acetyltransferase: PH0676.
  Acetyl-CoA => Pyruvate. 2 Reduced ferredoxin + Acetyl-CoA + CO2 + 2 H+ <=> 2 Oxidized ferredoxin + Pyruvate + CoA (R01196, EC 1.2.7.1, 1.2.7.11). Catalysed by pyruvate ferredoxin oxidoreductase alpha subunit: PH0684; pyruvate ferredoxin oxidoreductase beta subunit: PH0685; pyruvate ferredoxin oxidoreductase delta subunit: PH0682; 2-oxoglutarate/2-oxoacid ferredoxin oxidoreductase subunit alpha: PH1662, PH1666; 2-oxoglutarate/2-oxoacid ferredoxin oxidoreductase subunit beta: PH1661, PH1665; 2-oxoisovalerate/pyruvate ferredoxin oxidoreductase gamma subunit: PH0678.
  Pyruvate => Phosphoenolpyruvate. ATP + Pyruvate + H2O <=> AMP + Phosphoenolpyruvate + Orthophosphate (R00199, EC 2.7.9.2). Catalysed by pyruvate, water dikinase: PH0092.
  Phosphoenolpyruvate => Oxaloacetate. Orthophosphate + Oxaloacetate <=> H2O + Phosphoenolpyruvate + CO2 (R00345, EC 4.1.1.31). Catalysed by phosphoenolpyruvate carboxylase: PH0016.
  Pyruvate => Oxaloacetate. ATP + Pyruvate + HCO3- <=> ADP + Orthophosphate + Oxaloacetate (R00344, EC 6.4.1.1). Catalysed by pyruvate carboxylase subunit B: PH0834.
  Succinyl-CoA => 2-Oxoglutarate. 2 Reduced ferredoxin + Succinyl-CoA + CO2 + 2 H+ <=> 2 Oxidized ferredoxin + 2-Oxoglutarate + CoA (R01197, EC 1.2.7.11, 1.2.7.3). Catalysed by 2-oxoglutarate/2-oxoacid ferredoxin oxidoreductase subunit alpha: PH1662, PH1666; 2-oxoglutarate/2-oxoacid ferredoxin oxidoreductase subunit beta: PH1661, PH1665; 2-oxoglutarate ferredoxin oxidoreductase subunit gamma: PH1660, PH1663.
